EMBL GEMs Mycobacterium saskatchewanense DSM 44616: Tyrosine, Tryptophan, and Phenylalanine Metabolism
Organism: Mycobacterium saskatchewanense DSM 44616
20 reactions and 20 genes.
The model file names no subsystems; reactions are grouped by the subsystem or pathway that their identifiers have in BiGG, VMH, KEGG or MetaCyc, so a group may be only a fragment of its pathway.

reaction | equation | compartment | EC | gene rule | PMID
3-deoxy-D-arabino-heptulosonate 7-phosphate synthetase | D-Erythrose 4-phosphate + H2O + Phosphoenolpyruvate -> 2-Dehydro-3-deoxy-D-arabino-heptonate 7-phosphate + Phosphate | cytosol | 2.5.1.54 | G6N56_RS05510 [WP_085257121_1] | -
3-dehydroquinate synthase | 2-Dehydro-3-deoxy-D-arabino-heptonate 7-phosphate -> 3-Dehydroquinate + Phosphate | cytosol | 4.2.3.4 | aroB [WP_085256981_1] | -
3-dehydroquinate dehydratase, irreversible | 3-Dehydroquinate -> 3-Dehydroshikimate + H2O | cytosol | 4.2.1.10 | aroQ [WP_085256982_1] | -
Shikimate dehydrogenase | 3-Dehydroshikimate + H+ + NADPH <-> NADP+ + Shikimate | cytosol | 1.1.1.282 | G6N56_RS00575 [WP_085256977_1] | -
Shikimate kinase | ATP + Shikimate -> ADP + H+ + Shikimate 5-phosphate | cytosol | 2.7.1.71 | G6N56_RS00590 [WP_085256980_1] | -
3-phosphoshikimate 1-carboxyvinyltransferase | Phosphoenolpyruvate + Shikimate 5-phosphate <-> 5-O-(1-Carboxyvinyl)-3-phosphoshikimate + Phosphate | cytosol | 2.5.1.19 | WP_085254209.1 | -
Chorismate synthase | 5-O-(1-Carboxyvinyl)-3-phosphoshikimate -> Chorismate + Phosphate | cytosol | 4.2.3.5 | aroC [WP_085256979_1] | -
Anthranilate synthase | Chorismate + L-Glutamine -> Anthranilate + L-Glutamate + H+ + Pyruvate | cytosol | 4.1.3.27 | G6N56_RS01845 [WP_085253763_1] or G6N56_RS26945 [WP_085256276_1] | -
Anthranilate phosphoribosyltransferase | Anthranilate + 5-Phospho-alpha-D-ribose 1-diphosphate -> Diphosphate + N-(5-Phospho-D-ribosyl)anthranilate | cytosol | 2.4.2.18 | WP_085257108.1 | -
Phosphoribosylanthranilate isomerase (irreversible) | N-(5-Phospho-D-ribosyl)anthranilate -> 1-(2-Carboxyphenylamino)-1-deoxy-D-ribulose 5-phosphate | cytosol | 5.3.1.24 | priA [WP_085253758_1] | -
Indole-3-glycerol-phosphate synthase | 1-(2-Carboxyphenylamino)-1-deoxy-D-ribulose 5-phosphate + H+ -> C'-(3-Indolyl)-glycerol 3-phosphate + CO2 + H2O | cytosol | 4.1.1.48 | trpC [WP_085253765_1] | -
Tryptophan synthase (indoleglycerol phosphate) | C'-(3-Indolyl)-glycerol 3-phosphate + L-Serine -> Glyceraldehyde 3-phosphate + H2O + L-Tryptophan | cytosol | 4.2.1.20 | trpB [WP_085253766_1] and trpA [WP_085253767_1] | -
Tryptophan synthase (indoleglycerol phosphate) | C'-(3-Indolyl)-glycerol 3-phosphate -> Glyceraldehyde 3-phosphate + Indole | cytosol | 4.2.1.20 | trpB [WP_085253766_1] and trpA [WP_085253767_1] | -
Tryptophan synthase (indole) | Indole + L-Serine -> H2O + L-Tryptophan | cytosol | 4.2.1.20 | trpB [WP_085253766_1] and trpA [WP_085253767_1] | -
Phenylalanine transaminase | 2-Oxoglutarate + L-Phenylalanine <-> L-Glutamate + Phenylpyruvate | cytosol | 2.6.1.9 | G6N56_RS01655 [WP_085253728_1] or WP_085258213.1 | -
Tyrosine transaminase | 2-Oxoglutarate + L-Tyrosine <-> 3-(4-Hydroxyphenyl)pyruvate + L-Glutamate | cytosol | 2.6.1.1, 2.6.1.5, 2.6.1.57 | G6N56_RS01655 [WP_085253728_1] or WP_085258213.1 | -
Chorismate mutase | Chorismate -> Prephenate | cytosol | 5.4.99.5 | G6N56_RS03740 [WP_085257380_1] | -
Prephenate dehydrogenase | NAD+ + Prephenate -> 3-(4-Hydroxyphenyl)pyruvate + CO2 + NADH | cytosol | 1.3.1.12 | WP_085258312.1 | -
Prephenate dehydratase | H+ + Prephenate -> CO2 + H2O + Phenylpyruvate | cytosol | 4.2.1.91 | pheA [WP_085258399_1] | -
Indole 3 pyruvate decarboxylase | H+ + Indolepyruvate <-> CO2 + Indole 3 acetaldehyde | cytosol | 4.1.1.74 | G6N56_RS12720 [WP_085255912_1] | -

Genes: WP_085257108.1, G6N56_RS01845, G6N56_RS26945, G6N56_RS03740, aroC, G6N56_RS05510, aroB, aroQ, trpC, G6N56_RS12720, G6N56_RS01655, WP_085258213.1, WP_085258312.1, pheA, priA, WP_085254209.1, G6N56_RS00575, G6N56_RS00590, trpB, trpA